Aminoacyl-tRNA biosynthesis - Legionella pneumophila Corby
KEGG pathway lpc00970
Organism: Legionella pneumophila Corby (Prokaryotes > Bacteria > other Gammaproteobacteria > Legionella)
Genes are placed on KEGG's reference pathway by orthology. The organism may not use every step.
Class: Genetic Information Processing > Translation

Reactions
- L-Tyrosine => L-Tyrosyl-tRNA(Tyr). ATP + L-Tyrosine + tRNA(Tyr) <=> AMP + Diphosphate + L-Tyrosyl-tRNA(Tyr) (R02918, EC 6.1.1.1). Catalysed by tyrosyl-tRNA synthetase: tyrS (LPC_2731).
- L-Alanine => L-Alanyl-tRNA. ATP + L-Alanine + tRNA(Ala) <=> AMP + Diphosphate + L-Alanyl-tRNA (R03038, EC 6.1.1.7). Catalysed by alanyl-tRNA synthetase: alaS (LPC_1243).
- L-Arginine => L-Arginyl-tRNA(Arg). ATP + L-Arginine + tRNA(Arg) <=> AMP + Diphosphate + L-Arginyl-tRNA(Arg) (R03646, EC 6.1.1.19). Catalysed by arginyl-tRNA synthetase: argS (LPC_1515).
- L-Asparagine => L-Asparaginyl-tRNA(Asn). ATP + L-Asparagine + tRNA(Asn) <=> AMP + Diphosphate + L-Asparaginyl-tRNA(Asn) (R03648, EC 6.1.1.22). Catalysed by asparaginyl-tRNA synthetase: asnS (LPC_1751).
- L-Asparaginyl-tRNA(Asn) => L-Aspartyl-tRNA(Asn). L-Asparaginyl-tRNA(Asn) + L-Glutamate + Orthophosphate + ADP <=> L-Aspartyl-tRNA(Asn) + L-Glutamine + ATP + H2O (R04212, EC 6.3.5.6). Catalysed by aspartyl-tRNA(Asn)/glutamyl-tRNA(Gln) amidotransferase subunit A: gatA (LPC_1177); aspartyl-tRNA(Asn)/glutamyl-tRNA(Gln) amidotransferase subunit B: gatB (LPC_1178); aspartyl-tRNA(Asn)/glutamyl-tRNA(Gln) amidotransferase subunit C: gatC (LPC_1176).
- L-Cysteine => L-Cysteinyl-tRNA(Cys). ATP + L-Cysteine + tRNA(Cys) <=> AMP + Diphosphate + L-Cysteinyl-tRNA(Cys) (R03650, EC 6.1.1.16). Catalysed by cysteinyl-tRNA synthetase: cysS (LPC_0732).
- L-Glutamine => Glutaminyl-tRNA. ATP + L-Glutamine + tRNA(Gln) <=> AMP + Diphosphate + Glutaminyl-tRNA (R03652, EC 6.1.1.18). Catalysed by glutaminyl-tRNA synthetase: glnS (LPC_0731).
- Glutaminyl-tRNA => L-Glutamyl-tRNA(Gln). Glutaminyl-tRNA + L-Glutamate + Orthophosphate + ADP <=> L-Glutamyl-tRNA(Gln) + L-Glutamine + ATP + H2O (R03905, EC 6.3.5.7). Catalysed by aspartyl-tRNA(Asn)/glutamyl-tRNA(Gln) amidotransferase subunit A: gatA; aspartyl-tRNA(Asn)/glutamyl-tRNA(Gln) amidotransferase subunit B: gatB; aspartyl-tRNA(Asn)/glutamyl-tRNA(Gln) amidotransferase subunit C: gatC.
- Glycine => Glycyl-tRNA(Gly). ATP + Glycine + tRNA(Gly) <=> AMP + Diphosphate + Glycyl-tRNA(Gly) (R03654, EC 6.1.1.14). Catalysed by glycyl-tRNA synthetase alpha chain: glyQ (LPC_1285); glycyl-tRNA synthetase beta chain: glyS (LPC_1284).
- L-Histidine => L-Histidyl-tRNA(His). ATP + L-Histidine + tRNA(His) <=> AMP + Diphosphate + L-Histidyl-tRNA(His) (R03655, EC 6.1.1.21). Catalysed by histidyl-tRNA synthetase: hisS (LPC_0965).
- L-Isoleucine => L-Isoleucyl-tRNA(Ile). ATP + L-Isoleucine + tRNA(Ile) <=> AMP + Diphosphate + L-Isoleucyl-tRNA(Ile) (R03656, EC 6.1.1.5). Catalysed by isoleucyl-tRNA synthetase: ileS (LPC_2353).
- L-Leucine => L-Leucyl-tRNA. ATP + L-Leucine + tRNA(Leu) <=> AMP + Diphosphate + L-Leucyl-tRNA (R03657, EC 6.1.1.4). Catalysed by leucyl-tRNA synthetase: leuS (LPC_0764).
- L-Lysine => L-Lysyl-tRNA. ATP + L-Lysine + tRNA(Lys) <=> AMP + Diphosphate + L-Lysyl-tRNA (R03658, EC 6.1.1.6). Catalysed by lysyl-tRNA synthetase, class II: lysU (LPC_1218).
- L-Methionine => L-Methionyl-tRNA. ATP + L-Methionine + tRNA(Met) <=> AMP + Diphosphate + L-Methionyl-tRNA (R03659, EC 6.1.1.10). Catalysed by methionyl-tRNA synthetase: metG (LPC_3168).
- L-Methionyl-tRNA + 10-Formyltetrahydrofolate <=> Tetrahydrofolate + N-Formylmethionyl-tRNA (R03940, EC 2.1.2.9). Catalysed by methionyl-tRNA formyltransferase: fmt (LPC_0548).
- L-Phenylalanine => L-Phenylalanyl-tRNA(Phe). ATP + L-Phenylalanine + tRNA(Phe) <=> AMP + Diphosphate + L-Phenylalanyl-tRNA(Phe) (R03660, EC 6.1.1.20). Catalysed by phenylalanyl-tRNA synthetase alpha chain: pheS (LPC_0424); phenylalanyl-tRNA synthetase beta chain: pheT (LPC_0425).
- L-Proline => L-Prolyl-tRNA(Pro). ATP + L-Proline + tRNA(Pro) <=> AMP + Diphosphate + L-Prolyl-tRNA(Pro) (R03661, EC 6.1.1.15). Catalysed by prolyl-tRNA synthetase: proS (LPC_2600).
- L-Serine => L-Seryl-tRNA(Ser). ATP + L-Serine + tRNA(Ser) <=> AMP + Diphosphate + L-Seryl-tRNA(Ser) (R03662, EC 6.1.1.11). Catalysed by seryl-tRNA synthetase: serS (LPC_2833).
- L-Threonine => L-Threonyl-tRNA(Thr). ATP + L-Threonine + tRNA(Thr) <=> AMP + Diphosphate + L-Threonyl-tRNA(Thr) (R03663, EC 6.1.1.3). Catalysed by threonyl-tRNA synthetase: thrS (LPC_0420).
- L-Tryptophan => L-Tryptophanyl-tRNA(Trp). ATP + L-Tryptophan + tRNA(Trp) <=> AMP + Diphosphate + L-Tryptophanyl-tRNA(Trp) (R03664, EC 6.1.1.2). Catalysed by tryptophanyl-tRNA synthetase: trpS (LPC_0860).
- L-Valine => L-Valyl-tRNA(Val). ATP + L-Valine + tRNA(Val) <=> AMP + Diphosphate + L-Valyl-tRNA(Val) (R03665, EC 6.1.1.9). Catalysed by valyl-tRNA synthetase: valS (LPC_2573).
- L-Aspartate => L-Aspartyl-tRNA(Asp). tRNA(Asp) + L-Aspartate + ATP <=> L-Aspartyl-tRNA(Asp) + Diphosphate + AMP (R05577, EC 6.1.1.12). Catalysed by aspartyl-tRNA synthetase: LPC_0892.
- L-Glutamate => L-Glutamyl-tRNA(Glu). tRNA(Glu) + L-Glutamate + ATP <=> L-Glutamyl-tRNA(Glu) + Diphosphate + AMP (R05578, EC 6.1.1.17). Catalysed by glutamyl-tRNA synthetase: gltX (LPC_1365).
- L-Serine => L-Seryl-tRNA(Sec). ATP + L-Serine + tRNA(Sec) <=> AMP + Diphosphate + L-Seryl-tRNA(Sec) (R08218, EC 6.1.1.11). Catalysed by seryl-tRNA synthetase: serS.

Other genes on the map
- LPC_1326: tRNA-Ala [K14218]
- LPC_2729: tRNA-Ala [K14218]
- LPC_3035: tRNA-Ala [K14218]
- LPC_0697: tRNA-Arg [K14219]
- LPC_1027: tRNA-Arg [K14219]
- LPC_1310: tRNA-Arg [K14219]
- LPC_1542: tRNA-Arg [K14219]
- LPC_0092: tRNA-Asn [K14220]
- LPC_1301: tRNA-Asp [K14221]
- LPC_1757: tRNA-Cys [K14222]
- LPC_2755: tRNA-Gln [K14223]
- LPC_1324: tRNA-Glu [K14224]
- LPC_1325: tRNA-Glu [K14224]
- LPC_1758: tRNA-Gly [K14225]
- LPC_2745: tRNA-Gly [K14225]
- LPC_3030: tRNA-Gly [K14225]
- LPC_1309: tRNA-His [K14226]
- LPC_0382: tRNA-Ile [K14227]
- LPC_1308: tRNA-Leu [K14228]
- LPC_1756: tRNA-Leu [K14228]
- LPC_2498: tRNA-Leu [K14228]
- LPC_3076: tRNA-Leu [K14228]
- LPC_3288: tRNA-Leu [K14228]
- LPC_1540: tRNA-Lys [K14229]
- LPC_1541: tRNA-Lys [K14229]
- LPC_1633: tRNA-Lys [K14229]
- LPC_0746: tRNA-Met [K14230]
- LPC_1832: tRNA-Met [K14230]
- LPC_3060: tRNA-Met [K14230]
- LPC_1383: tRNA-Phe [K14231]
- LPC_1396: tRNA-Phe [K14231]
- LPC_0572: tRNA-Pro [K14232]
- LPC_1311: tRNA-Pro [K14232]
- LPC_2778: tRNA-Pro [K14232]
- LPC_0652: tRNA-Ser [K14233]
- LPC_1026: tRNA-Ser [K14233]
- LPC_2411: tRNA-Ser [K14233]
- LPC_2315: tRNA-Thr [K14234]
- LPC_3029: tRNA-Thr [K14234]
- LPC_3032: tRNA-Thr [K14234]
- LPC_3027: tRNA-Trp [K14235]
- LPC_3031: tRNA-Tyr [K14236]
- LPC_0419: tRNA-Val [K14237]
- LPC_1302: tRNA-Val [K14237]
